Pathway: Secondary bile acid biosynthesis - Marivita sp. tig00000067
KEGG pathway matg00121
Organism: Marivita sp. tig00000067 (Prokaryotes > Bacteria > Alphaproteobacteria > Marivita)
Genes are placed on KEGG's reference pathway by orthology. The organism may not use every step.
Class: Metabolism > Lipid metabolism

The secondary bile acids are derived from the primary bile acids by the enzymatic action of intestinal bacteria through the process of deconjugation and dehydroxylation. The secondary bile acids in humans include deoxycholic acid and lithocholic acid, formed from the 7alpha-dehydroxylation of cholic acid and chenodeoxycholic acid, respectively.

Genes:
- ACMVPR_13875: SDR family NAD(P)-dependent oxidoreductase [K00076; EC 1.1.1.159]
